A KEGG organism pathway
Organism: Sinocyclocheilus grahami (golden-line barbel) (Eukaryotes > Animals > Fishes > Cypriniformes) (part 1 of 2)
Derived from the reference map by orthology, which does not show that the pathway is active here.

[Interactions and regulation (reference wiring, genes placed by orthology)]
* slc8a1b group (slc8a1b, slc8a1a, slc8a2b, slc8a4a, slc8a4b, slc8a3, 107553175 [SLC8A], 107567908 [SLC8A], 107569310 [SLC8A], 107570745 [SLC8A], 107583646 [SLC8A], 107585757 [SLC8A], 107596143 [SLC8A]) is linked to Sodium cation and Calcium cation (relation type not given).
* Calcium cation is linked to plcd3b group (plcd3b, plcd1b, plcd4b, 107555902 [PLCD], 107579600 [PLCD], 107581738 [PLCD], 107584946 [PLCD], 107586990 [PLCD], 107589883 [PLCD], 107591255 [PLCD], 107591554 [PLCD], 107594128 [PLCD], 107600964 [PLCD]) and mcu/107551352 [MCU] (relation type not given).
* plcd3b group is linked to itpr1b group (itpr1b, itpr1a, itpr2, itpr3, 107582692 [ITPR1], 107583890 [ITPR2], 107555587 [ITPR3]) via D-myo-Inositol 1,4,5-trisphosphate.
* plcd3b group is linked to prkcab group (prkcab, prkcaa, prkcb, prkcg, 107569462 [PRKCA], 107571174 [PRKCA], 107590404 [PRKCB], 107590741 [PRKCB], 107601253 [PRKCB], 107598407 [PRKCG]) via Diacylglycerol.
* itpr1b group is linked to Calcium cation (relation type not given).
* prkcab group is linked to Calcium cation (relation type not given).
* chrm1b group (chrm1b, chrm3b, chrm3a, chrm5a, chrm5b, adrb1, adrb2b, adrb3a, drd1a, hrh2a, htr4, htr5ab, adora2ab, adora2b, drd5a, 107548438 [CHRM1], 107567474 [CHRM1], 107598360 [CHRM1], 107570781 [CHRM3], 107579247 [CHRM3], 107549091 [CHRM5], 107566002 [ADRB1], 107554461 [ADRB2], 107602576 [ADRB2], 107550948 [ADRB3], 107558126 [ADRB3], 107583447 [ADRB3], 107581908 [DRD1], 107587250 [DRD1], 107598377 [DRD1], 107552049 [HRH2], 107586587 [HRH2], 107589286 [HTR4], 107591744 [HTR4], 107601179 [HTR4], 107550720 [HTR5], 107585955 [HTR5], 107586412 [HTR5], 107598724 [HTR5], 107558748 [HTR6], 107590464 [HTR6], 107553700 [HTR7], 107554053 [HTR7], 107560967 [HTR7], 107561270 [HTR7], 107584235 [HTR7], 107586208 [HTR7], 107594208 [HTR7], 107600048 [ADORA2A], 107600912 [ADORA2A], 107587731 [ADORA2B], 107553791 [DRD5], 107557345 [DRD5], 107562963 [DRD5], 107563851 [DRD5], 107570208 [DRD5], 107583649 [DRD5], 107594998 [DRD5], 107598649 [DRD5]) activates gnas group (gnas, gnal2, gnal, 107554191 [GNAS], 107568974 [GNAL], 107599686 [GNAL]).
* gnas group activates adcy1b group (adcy1b, adcy1a, adcy2a, adcy2, adcy3b, adcy3a, adcy8, adcy9a, adcy9, 107559745 [ADCY1], 107568325 [ADCY1], 107568330 [ADCY1], 107595616 [ADCY2], 107572836 [ADCY4], 107551487 [ADCY7], 107554606 [ADCY7], 107549698 [ADCY8], 107557810 [ADCY8], 107592799 [ADCY8], 107594777 [ADCY8], 107603098 [ADCY8], 107553626 [ADCY9], 107566051 [ADCY9]).
* adcy1b group is linked to prkacba group (prkacba, prkacbb, 107560415 [PKA], 107562862 [PKA], 107573599 [PKA], 107594309 [PKA], 107599301 [PKA], 107602709 [PKA]) via 3',5'-Cyclic AMP.
* prkacba group inhibits pln1/107577258 [PLN] by phosphorylation.
* pln1/107577258 [PLN] inhibits atp2a1l group (atp2a1l, atp2a2b, atp2a2, 107551445 [ATP2A], 107556825 [ATP2A], 107557188 [ATP2A], 107567734 [ATP2A], 107587360 [ATP2A], 107590562 [ATP2A], 107597397 [ATP2A], 107599024 [ATP2A]).
* atp2a1l group is linked to Calcium cation (relation type not given).
* atp2b1b group (atp2b1b, 107553225 [ATP2B], 107560942 [ATP2B], 107561799 [ATP2B], 107565634 [ATP2B], 107570616 [ATP2B], 107574499 [ATP2B], 107581266 [ATP2B], 107585291 [ATP2B], 107593407 [ATP2B], 107603076 [ATP2B]) is linked to Calcium cation (relation type not given).
* stim1b group (stim1b, stim2b, 107570037 [STIM1], 107590093 [STIM1], 107549714 [STIM2], 107562986 [STIM2], 107563819 [STIM2]) activates orai1a group (orai1a, orai1, orai1b, orai2, 107595471 [ORAI2]).
* orai1a group is linked to Calcium cation (relation type not given).
* 107557665 [SLN]/107568472 [SLN] inhibits atp2a1l group.
* The complex of vdac1 group (vdac1, vdac2, 107557296 [VDAC1], 107589530 [VDAC2], 107597739 [VDAC2], 107559564 [VDAC3], 107560056 [VDAC3], 107602241 [VDAC3]) + 107564349 [PPIF] group (107564349 [PPIF], 107576820 [PPIF], 107588732 [PPIF], 107595171 [PPIF], 107597743 [PPIF]) + slc25a4 group (slc25a4, 107550775 [SLC25A4S], 107557761 [SLC25A4S], 107560311 [SLC25A4S], 107560428 [SLC25A4S], 107562743 [SLC25A4S], 107595824 [SLC25A4S], 107597494 [SLC25A4S]) is linked to Calcium cation (relation type not given).
* tnnc2.1 group (tnnc2.1, tnnc2.2, 107566179 [TNNC1], 107568483 [TNNC1], 107568847 [TNNC1], 107593406 [TNNC1], 107568846 [TNNC2]) is linked to Calcium cation (relation type not given).
* cacna1c group (cacna1c, cacna1db, cacna1da, cacna1fa, cacna1fb, cacna1sa, 107589041 [CACNA1C], 107581799 [CACNA1D], 107594982 [CACNA1D], 107550115 [CACNA1F], 107550462 [CACNA1S], 107591792 [CACNA1S]) is linked to Calcium cation (relation type not given).
* cacna1c group activates ryr2a group (ryr2a, ryr2b, 107549251 [RYR1], 107577624 [RYR1], 107589453 [RYR1], 107596888 [RYR1], 107549090 [RYR3], 107601913 [RYR3]).
* ryr2a group is linked to Calcium cation (relation type not given).
* cacna1ab group (cacna1ab, cacna1ba, cacna1eb, 107570979 [CACNA1A], 107571502 [CACNA1A], 107582970 [CACNA1A], 107548771 [CACNA1B], 107560222 [CACNA1B], 107595700 [CACNA1B], 107549680 [CACNA1E], 107562853 [CACNA1E], 107599003 [CACNA1E]) is linked to Calcium cation (relation type not given).
* cacna1g group (cacna1g, 107564847 [CACNA1G], 107564851 [CACNA1G], 107581769 [CACNA1H], 107592392 [CACNA1H], 107551144 [CACNA1I], 107556199 [CACNA1I], 107558512 [CACNA1I], 107561340 [CACNA1I]) is linked to Calcium cation (relation type not given).
* chrna11 group (chrna11, grin1b, grin2ab, grin2aa, grin2ca, grin2cb, grin3a, grin3ba, p2rx2, p2rx3b, p2rx4a, p2rx5, p2rx8, 107548356 [CHRNA7], 107549618 [CHRNA7], 107559430 [CHRNA7], 107562618 [CHRNA7], 107594494 [CHRNA7], 107599586 [CHRNA7], 107584548 [GRIN1], 107600932 [GRIN1], 107568390 [GRIN2A], 107551907 [GRIN2B], 107569879 [GRIN2B], 107573036 [GRIN2B], 107603025 [GRIN2B], 107568247 [GRIN2C], 107581635 [GRIN2C], 107549469 [GRIN2D], 107589385 [GRIN2D], 107598406 [GRIN2D], 107599531 [GRIN2D], 107554227 [GRIN3A], 107586537 [GRIN3B], 107593144 [GRIN3B], 107602803 [GRIN3B], 107587372 [P2RX1], 107598068 [P2RX1], 107556786 [P2RX3], 107588403 [P2RX3], 107574448 [P2RX4], 107602829 [P2RX4], 107553591 [P2RX5], 107600008 [P2RX7], 107602831 [P2RX7]) is linked to Calcium cation (relation type not given).
* 107557335 [HRC]/107598582 [HRC] binds trdn/107598080 [TRDN].
* 107557335 [HRC]/107598582 [HRC] binds atp2a1l group.
* phka1a group (phka1a, 107563781 [PHKG], 107566018 [PHKG], 107567175 [PHKG], 107567581 [PHKG], 107574034 [PHKG], 107551782 [PHKA_B], 107573346 [PHKA_B], 107591034 [PHKA_B], 107598686 [PHKA_B]) binds calm3b group (calm3b, calml4b, calml4a, calm1b, calm2b, calm2a, calm1a, 107550044 [CALM], 107553107 [CALM], 107559413 [CALM], 107561747 [CALM], 107582745 [CALM], 107586481 [CALM], 107593483 [CALM], 107597846 [CALM]).
* calm3b group activates mylk4a group (mylk4a, mylk5, 107549024 [MYLK], 107555236 [MYLK], 107555454 [MYLK], 107555775 [MYLK], 107559533 [MYLK], 107562868 [MYLK], 107564009 [MYLK], 107572770 [MYLK], 107591027 [MYLK], 107598691 [MYLK], 107602975 [MYLK]), pde1ca group (pde1ca, pde1cb, 107600252 [PDE1], 107601607 [PDE1]) and adcy1a group (adcy1b, adcy1a, adcy3b, adcy3a, adcy8, 107559745 [ADCY1], 107568325 [ADCY1], 107568330 [ADCY1], 107549698 [ADCY8], 107557810 [ADCY8], 107592799 [ADCY8], 107594777 [ADCY8], 107603098 [ADCY8]).
* calm3b group is linked to Calcium cation (relation type not given).
* calm3b group binds nos1 group (nos1, nos2, 107599638 [NOS1], 107553584 [NOS2], 107588374 [NOS2]).
* ppp3ca group (ppp3ca, ppp3cb, ppp3cca, ppp3r1, 107553709 [PPP3C], 107557026 [PPP3C], 107559060 [PPP3C], 107559267 [PPP3C], 107586120 [PPP3C], 107587417 [PPP3C], 107558205 [PPP3R], 107577029 [PPP3R], 107583200 [PPP3R], 107594412 [PPP3R]) binds calm3b group.
* ppp3ca group activates nfatc1 group (nfatc1, nfatc3a, nfatc4, 107563708 [NFATC1], 107558753 [NFATC2], 107560498 [NFATC2], 107587592 [NFATC2], 107590470 [NFATC2], 107548920 [NFATC3], 107555722 [NFATC3], 107566268 [NFATC3], 107557669 [NFATC4]) and 107548328 [TFEB]/107590144 [TFEB] by dephosphorylation.
* camk1b group (camk1b, camk1d, camk2g1, camk2d2, camk2a, 107555960 [CAMK1], 107558723 [CAMK1], 107559982 [CAMK1], 107561002 [CAMK1], 107569715 [CAMK1], 107570679 [CAMK1], 107572399 [CAMK1], 107574766 [CAMK1], 107581269 [CAMK1], 107590467 [CAMK1], 107554545 [CAMK2], 107561529 [CAMK2], 107562154 [CAMK2], 107562980 [CAMK2], 107568545 [CAMK2], 107588949 [CAMK2], 107595950 [CAMK2], 107597268 [CAMK2], 107601404 [CAMK2], 107601773 [CAMK2], 107593134 [CAMK4], 107596018 [CAMK4], 107600594 [CAMK4], 107602811 [CAMK4]) binds calm3b group.
* egf group (egf, tgfa, pdgfaa, pdgfd, pdgfc, fgf1a, fgf2, fgf20a, fgf20b, fgf10b, fgf22, fgf9, fgf6a, fgf6b, fgf8a, fgf10a, fgf4, fgf7, fgf5, fgf8b, fgf19, fgf21, fgf23, vegfaa, vegfa, vegfc, hgfa, gdnfb, 107569836 [EGF], 107563229 [PDGFA], 107565186 [PDGFA], 107565608 [PDGFA], 107582898 [PDGFA], 107585031 [PDGFA], 107559552 [PDGFB], 107602672 [PDGFB], 107560832 [PDGFC_D], 107558456 [FGF1], 107582013 [FGF1], 107587303 [FGF1], 107568661 [FGF2], 107552074 [FGF], 107554387 [FGF], 107559274 [FGF], 107568785 [FGF], 107568990 [FGF], 107569044 [FGF], 107574045 [FGF], 107575101 [FGF], 107579852 [FGF], 107580740 [FGF], 107584753 [FGF], 107584755 [FGF], 107585369 [FGF], 107586178 [FGF], 107588396 [FGF], 107589132 [FGF], 107591746 [FGF], 107594498 [FGF], 107594591 [FGF], 107596396 [FGF], 107602014 [FGF], 107578914 [FGF19], 107584740 [FGF19], 107551145 [FGF21], 107573314 [FGF23], 107579742 [FGF23], 107579754 [VEGFA], 107556455 [VEGFC_D], 107558783 [VEGFC_D], 107569323 [VEGFC_D], 107554201 [NGFB], 107554210 [NGFB], 107566067 [NGFB], 107596860 [NGFB], 107559839 [HGF], 107563412 [HGF], 107591310 [HGF], 107587573 [MST1], 107595414 [MST1], 107560825 [GDNF], 107569368 [GDNF]) activates erbb2 group (erbb2, erbb3a, erbb3b, fgfr2, fgfr3, kdrl, flt1, flt4, kdr, ntrk1, ntrk2a, ntrk3a, met, ret, 107554803 [EGFR], 107566457 [EGFR], 107599721 [EGFR], 107573419 [ERBB2], 107551889 [ERBB3], 107591118 [ERBB3], 107555909 [ERBB4], 107556197 [ERBB4], 107556266 [ERBB4], 107557316 [ERBB4], 107565289 [ERBB4], 107590690 [ERBB4], 107597438 [PDGFRA], 107601905 [PDGFRA], 107568132 [PDGFRB], 107588322 [PDGFRB], 107553171 [FGFR1], 107559452 [FGFR1], 107559453 [FGFR1], 107588986 [FGFR1], 107602069 [FGFR1], 107585454 [FGFR2], 107585263 [FGFR3], 107581961 [FGFR4], 107587200 [FGFR4], 107561246 [FLT1], 107584976 [FLT1], 107591262 [FLT1], 107550990 [FLT4], 107592455 [NTRK1], 107562658 [NTRK2], 107596017 [NTRK2], 107600581 [NTRK2], 107573919 [NTRK3], 107581857 [NTRK3], 107594754 [NTRK3], 107574004 [MET], 107551784 [MST1R], 107552655 [MST1R], 107584461 [MST1R], 107601801 [RET]).
* erbb2 group activates plcg1 group (plcg1, plcg2, 107562619 [PLCG1], 107587040 [PLCG2], 107587041 [PLCG2]).
* plcg1 group is linked to itpr1b group via D-myo-Inositol 1,4,5-trisphosphate.
* plcg1 group is linked to prkcab group via Diacylglycerol.
* bdkrb2 group (bdkrb2, bdkrb1, chrm1b, chrm3b, chrm3a, adra1ba, hrh1, htr2aa, htr2b, htr2ab, htr2cl1, agtr1a, grpr, cckar, cxcr4b, ednrab, ednrba, tacr1a, avpr1aa, oxtrb, oxtra, ptger1c, ptger1a, ptgfr, trhrb, ltb4r2b, cysltr1, cysltr2a, grm1b, grm1a, grm5a, grm5b, 107561622 [F2R], 107565682 [F2R], 107584643 [F2R], 107584644 [F2R], 107584645 [F2R], 107584646 [F2R], 107584679 [F2R], 107585381 [F2R], 107585382 [F2R], 107585421 [F2R], 107585422 [F2R], 107585423 [F2R], 107585424 [F2R], 107577908 [BDKRB1], 107549507 [BDKRB2], 107560173 [BDKRB2], 107582148 [BDKRB2], 107548438 [CHRM1], 107567474 [CHRM1], 107598360 [CHRM1], 107554938 [CHRM2], 107561244 [CHRM2], 107568718 [CHRM2], 107575955 [CHRM2], 107570781 [CHRM3], 107579247 [CHRM3], 107552152 [ADRA1A], 107553034 [ADRA1A], 107560518 [ADRA1A], 107561387 [ADRA1A], 107557042 [ADRA1B], 107586059 [ADRA1B], 107552750 [ADRA1D], 107567044 [ADRA1D], 107570335 [HRH1], 107576492 [HRH1], 107550659 [HTR2], 107562157 [HTR2], 107562757 [HTR2], 107584853 [HTR2], 107601068 [HTR2], 107550594 [AGTR1], 107557561 [AGTR1], 107576085 [AGTR1], 107588039 [AGTR1], 107582044 [GRPR], 107549719 [CCKAR], 107551047 [CCKAR], 107556721 [CCKAR], 107588854 [CCKAR], 107602892 [CCKAR], 107555414 [CXCR4], 107556439 [CXCR4], 107584845 [CXCR4], 107550651 [EDNRA], 107570196 [EDNRA], 107598731 [EDNRA], 107552255 [NTSR1], 107559468 [NTSR1], 107603109 [NTSR1], 107567745 [TACR1], 107589026 [TACR1], 107563044 [TACR2], 107601831 [TACR2], 107552719 [TACR3], 107556806 [TACR3], 107570821 [TACR3], 107571912 [TACR3], 107572415 [TACR3], 107577657 [TACR3], 107579644 [TACR3], 107587419 [TACR3], 107574231 [AVPR1A], 107581276 [AVPR1A], 107592260 [AVPR1A], 107567082 [OXTR], 107577673 [OXTR], 107585447 [LHCGR], 107550264 [PTGER1], 107551910 [PTGER1], 107563254 [PTGER1], 107587998 [PTGER1], 107582843 [PTGER3], 107585167 [PTGER3], 107559829 [TBXA2R], 107562097 [TBXA2R], 107582492 [PTAFR], 107590954 [PTAFR], 107549620 [TRHR], 107551182 [TRHR], 107560053 [TRHR], 107563716 [TRHR], 107583797 [TRHR], 107600665 [TRHR], 107564158 [LTB4R2], 107566026 [LTB4R2], 107566604 [LTB4R2], 107576072 [CYSLTR1], 107587619 [CYSLTR1], 107595440 [CYSLTR1], 107551649 [CYSLTR2], 107586570 [GRM1], 107602522 [GRM1], 107570104 [GRM5]) activates gnaq group (gnaq, 107586405 [GNAQ], 107586443 [GNAQ], 107593323 [GNAQ], 107600584 [GNAQ], 107558284 [GNA11], 107600186 [GNA11], 107556222 [GNA14], 107563164 [GNA14], 107596015 [GNA14], 107600597 [GNA14], 107586407 [GNA15], 107586463 [GNA15], 107593360 [GNA15]).
* gnaq group activates plcb2 group (plcb2, plcb1l, plcb1, 107552868 [PLCB], 107552879 [PLCB], 107557900 [PLCB], 107557901 [PLCB], 107564330 [PLCB], 107569311 [PLCB], 107583283 [PLCB]).
* plcb2 group is linked to itpr1b group via D-myo-Inositol 1,4,5-trisphosphate.
* plcb2 group is linked to prkcab group via Diacylglycerol.
* 107577925 [TRAV]/107600656 [TRBV] activates plcg1 group.
* plce1/107598645 [PLCE] is linked to itpr1b group via D-myo-Inositol 1,4,5-trisphosphate.
* plce1/107598645 [PLCE] is linked to prkcab group via Diacylglycerol.
* plce1/107598645 [PLCE] is linked to 3',5'-Cyclic AMP (relation type not given).
* casq1a group (casq1a, casq2, 107557893 [CASQ1], 107569332 [CASQ1], 107570618 [CASQ1], 107552369 [CASQ2], 107569839 [CASQ2], 107588861 [CASQ2]) binds the complex of trdn/107598080 [TRDN] + unm_hu7910 group (unm_hu7910, 107561526 [ASPH], 107584723 [ASPH], 107602531 [ASPH]) + ryr2a group.
* ptk2ba group (ptk2ba, ptk2bb, 107563684 [PTK2B], 107594075 [PTK2B]) is linked to Calcium cation (relation type not given).
* 107568972 [CD38] is linked to ryr2a group via Cyclic ADP-ribose.
* 107568972 [CD38] is linked to ATP and NADH (relation type not given).
* 107568972 [CD38] is linked to tpcn1 group (tpcn1, tpcn2, 107584738 [TPCN2], 107584739 [TPCN2]) via Nicotinic acid adenine dinucleotide phosphate.
* tpcn1 group is linked to Calcium cation (relation type not given).
* sphk2 group (sphk2, sphk1, 107571948 [SPHK], 107573493 [SPHK], 107587860 [SPHK]) is linked to Sphingosine 1-phosphate (relation type not given).
* 1-Phosphatidyl-1D-myo-inositol 3,5-bisphosphate is linked to tpcn1 group and mcoln3b group (mcoln3b, 107561871 [MCOLN1], 107603030 [MCOLN1], 107563519 [MCOLN2], 107577489 [MCOLN2], 107573859 [MCOLN3]) (relation type not given).
* mcoln3b group is linked to Calcium cation (relation type not given).
* itpkcb group (itpkcb, 107563383 [ITPK], 107589262 [ITPK], 107591683 [ITPK], 107594841 [ITPK], 107596863 [ITPK], 107598056 [ITPK], 107602213 [ITPK]) is linked to Calcium cation (relation type not given).

[Genes]
* cysltr2a (107548132): cysteinyl leukotriene receptor 2-like [K04323]
* calm3b (107548236): calmodulin [K02183]
* cacna1fa (107548248): voltage-dependent L-type calcium channel subunit alpha-1F-like [K04853]
* 107548328: transcription factor EB [K15590]
* 107548356: neuronal acetylcholine receptor subunit alpha-7-like [K04809]
* 107548438: muscarinic acetylcholine receptor M1-like [K04129]
* 107548771: voltage-dependent N-type calcium channel subunit alpha-1B-like [K04849]
* 107548920: nuclear factor of activated T-cells, cytoplasmic 3 [K17333]
* 107549024: probable WRKY transcription factor 19 [K00907; EC 2.7.11.18]
* 107549090: ryanodine receptor 3-like isoform X1 [K04963]
* 107549091: muscarinic acetylcholine receptor M5-like [K04133]
* itpr3 (107549213): inositol 1,4,5-trisphosphate receptor type 3 isoform X1 [K04960]
* 107549251: ryanodine receptor 1-like [K04961]
* itpkcb (107549272): inositol-trisphosphate 3-kinase C [K00911; EC 2.7.1.127]
* 107549469: glutamate receptor ionotropic, NMDA 2D-like [K05212]
* prkcg (107549470): protein kinase C alpha type-like [K19663; EC 2.7.11.13]
* 107549507: B2 bradykinin receptor-like [K03916]
* cacna1db (107549565): voltage-dependent L-type calcium channel subunit alpha-1D-like isoform X1 [K04851]
* avpr1aa (107549611): arg8-vasotocin receptor-like [K04226]
* 107549618: neuronal acetylcholine receptor subunit alpha-7-like [K04809]
* 107549620: thyrotropin-releasing hormone receptor-like [K04282]
* calml4b (107549625): calmodulin-like protein 4 isoform X1 [K02183]
* 107549680: voltage-dependent R-type calcium channel subunit alpha-1E-like [K04852]
* 107549698: adenylate cyclase type 8-like isoform X1 [K08048; EC 4.6.1.1]
* 107549714: stromal interaction molecule 2 [K18196]
* 107549719: cholecystokinin receptor type A-like [K04194]
* cacna1fb (107549945): voltage-dependent L-type calcium channel subunit alpha-1D-like [K04853]
* 107550044: calmodulin [K02183]
* 107550115: voltage-dependent L-type calcium channel subunit alpha-1F-like [K04853]
* 107550264: prostaglandin E2 receptor EP1 subtype-like [K04258]
* 107550462: dihydropyridine-sensitive L-type skeletal muscle calcium channel subunit alpha-1 [K04857]
* 107550594: type-1 angiotensin II receptor-like [K04166]
* 107550651: endothelin-1 receptor-like isoform X1 [K04197]
* 107550659: 5-hydroxytryptamine receptor 2B-like [K04157]
* 107550720: 5-hydroxytryptamine receptor 5A-like [K04161]
* kdrl (107550773): vascular endothelial growth factor receptor kdr-like [K05096; EC 2.7.10.1]
* 107550775: ADP/ATP translocase 3 [K05863]
* 107550948: beta-1 adrenergic receptor-like [K04143]
* orai1a (107550979): calcium release-activated calcium channel protein 1-like [K16056]
* 107550990: vascular endothelial growth factor receptor 3-like [K05097; EC 2.7.10.1]
* 107551047: cholecystokinin receptor-like [K04194]
* 107551144: voltage-dependent T-type calcium channel subunit alpha-1I-like [K04856]
* 107551145: fibroblast growth factor 21-like [K22429]
* 107551182: thyrotropin-releasing hormone receptor-like [K04282]
* adcy2a (107551198): adenylate cyclase type 2-like [K08042; EC 4.6.1.1]
* 107551352: calcium uniporter protein, mitochondrial-like isoform X1 [K20858]
* p2rx3b (107551435): P2X purinoceptor 3 [K05217]
* 107551445: sarcoplasmic/endoplasmic reticulum calcium ATPase 2-like [K05853; EC 7.2.2.10]
* 107551487: adenylate cyclase type 2-like isoform X1 [K08047; EC 4.6.1.1]
* 107551649: cysteinyl leukotriene receptor 2-like [K04323]
* 107551782: phosphorylase kinase alpha/beta subunit [K07190]
* 107551784: macrophage-stimulating protein receptor-like [K05100; EC 2.7.10.1]
* atp2a1l (107551849): sarcoplasmic/endoplasmic reticulum calcium ATPase 1 isoform X1 [K05853; EC 7.2.2.10]
* 107551889: receptor tyrosine-protein kinase erbB-3-like [K05084; EC 2.7.10.1]
* 107551907: glutamate receptor ionotropic, NMDA 2B-like isoform X1 [K05210]
* 107551910: prostaglandin E2 receptor EP1 subtype-like isoform X1 [K04258]
* vegfc (107552015): vascular endothelial growth factor C-like [K05449]
* 107552049: histamine H2 receptor-like [K04150]
* 107552074: fibroblast growth factor 18-like [K04358]
* ptk2ba (107552084): protein-tyrosine kinase 2-beta isoform X1 [K05871; EC 2.7.10.2]
* 107552152: alpha-1A adrenergic receptor-like [K04135]
* 107552255: neurotensin receptor type 1-like [K04211]
* hrh2a (107552332): histamine H2 receptor-like [K04150]
* 107552369: calsequestrin 2 [K23445]
* p2rx5 (107552584): P2X purinoceptor 5-like [K05219]
* 107552655: macrophage-stimulating protein receptor-like isoform X1 [K05100; EC 2.7.10.1]
* 107552719: neuromedin-K receptor-like [K04224]
* 107552750: alpha-1D adrenergic receptor-like [K04137]
* cacna1g (107552774): voltage-dependent T-type calcium channel subunit alpha-1G-like isoform X1 [K04854]
* sphk2 (107552834): sphingosine kinase 2-like [K04718; EC 2.7.1.91]
* 107552868: 1-phosphatidylinositol 4,5-bisphosphate phosphodiesterase beta-4-like [K05858; EC 3.1.4.11]
* bdkrb2 (107552870): B2 bradykinin receptor-like [K03916]
* bdkrb1 (107552871): B2 bradykinin receptor-like [K03916]
* 107552879: LOW QUALITY PROTEIN: 1-phosphatidylinositol 4,5-bisphosphate phosphodiesterase beta-2-like [K05858; EC 3.1.4.11]
* 107553034: alpha-1A adrenergic receptor-like [K04135]
* 107553107: calmodulin-like protein 4 [K02183]
* ntrk2a (107553150): BDNF/NT-3 growth factors receptor isoform X1 [K04360; EC 2.7.10.1]
* 107553171: fibroblast growth factor receptor 1-A [K04362; EC 2.7.10.1]
* 107553175: sodium/calcium exchanger 3-like [K05849]
* 107553225: plasma membrane calcium-transporting ATPase 1-like [K05850; EC 7.2.2.10]
* drd1a (107553333): D(1) dopamine receptor-like [K04144]
* slc8a1b (107553343): sodium/calcium exchanger 1-like isoform X1 [K05849]
* 107553584: nitric oxide synthase, inducible-like [K13241; EC 1.14.13.39]
* 107553591: P2X purinoceptor 5-like [K05219]
* 107553626: adenylate cyclase type 9-like [K08049; EC 4.6.1.1]
* 107553700: 5-hydroxytryptamine receptor 7-like [K04163]
* 107553709: serine/threonine-protein phosphatase 2B catalytic subunit gamma isoform-like isoform X1 [K04348; EC 3.1.3.16]
* 107553791: D(1)-like dopamine receptor [K05840]
* itpr2 (107553933): inositol 1,4,5-trisphosphate receptor type 2 [K04959]
* 107554053: 5-hydroxytryptamine receptor 7-like [K04163]
* 107554191: guanine nucleotide-binding protein G(s) subunit alpha-like [K04632]
* 107554201: nerve growth factor-like [K02582]
* 107554210: neurotrophin-7-like [K02582]
* 107554227: glutamate receptor ionotropic, NMDA 3A-like [K05213]
* gnal2 (107554377): guanine nucleotide-binding protein G(olf) subunit alpha [K04633]
* 107554387: fibroblast growth factor 9-like [K04358]
* orai1 (107554407): calcium release-activated calcium channel protein 1 [K16056]
* 107554461: beta-2 adrenergic receptor-like [K04142]
* 107554545: calcium/calmodulin-dependent protein kinase type II delta chain isoform X1 [K04515; EC 2.7.11.17]
* 107554606: adenylate cyclase type 2-like isoform X1 [K08047; EC 4.6.1.1]
* fgf1a (107554712): putative fibroblast growth factor 1 [K18496]
* 107554803: epidermal growth factor receptor-like isoform X1 [K04361; EC 2.7.10.1]
* pde1ca (107554928): calcium/calmodulin-dependent 3',5'-cyclic nucleotide phosphodiesterase 1C isoform X1 [K13755; EC 3.1.4.17]
* 107554938: muscarinic acetylcholine receptor M2-like [K04130]
* grm5a (107555132): metabotropic glutamate receptor 5-like [K04604]
* 107555236: myosin light chain kinase, smooth muscle-like [K00907; EC 2.7.11.18]
* 107555414: C-X-C chemokine receptor type 4-like [K04189]
* 107555454: myosin light chain kinase, smooth muscle-like [K00907; EC 2.7.11.18]
* 107555587: LOW QUALITY PROTEIN: inositol 1,4,5-trisphosphate receptor type 3-like [K04960]
* 107555722: nuclear factor of activated T-cells, cytoplasmic 3 [K17333]
* 107555775: myosin light chain kinase 2, skeletal/cardiac muscle-like isoform X1 [K00907; EC 2.7.11.18]
* htr2aa (107555839): 5-hydroxytryptamine receptor 2A [K04157]
* 107555902: 1-phosphatidylinositol 4,5-bisphosphate phosphodiesterase delta-4-like [K05857; EC 3.1.4.11]
* 107555909: receptor tyrosine-protein kinase erbB-4-like [K05085; EC 2.7.10.1]
* 107555960: calcium/calmodulin-dependent protein kinase type 1-like [K08794; EC 2.7.11.17]
* oxtrb (107555966): isotocin receptor-like [K04229]
* slc8a1a (107556032): sodium/calcium exchanger 1-like isoform X1 [K05849]
* 107556197: receptor tyrosine-protein kinase erbB-4-like [K05085; EC 2.7.10.1]
* 107556199: voltage-dependent T-type calcium channel subunit alpha-1I-like [K04856]
* 107556222: guanine nucleotide-binding protein subunit alpha-14-like [K04636]
* 107556266: receptor tyrosine-protein kinase erbB-4-like [K05085; EC 2.7.10.1]
* cacna1ab (107556305): voltage-dependent P\/Q-type calcium channel subunit alpha-1A-like [K04344]
* 107556439: C-X-C chemokine receptor type 4-like [K04189]
* grpr (107556445): gastrin-releasing peptide receptor-like [K04169]
* 107556455: vascular endothelial growth factor D-like [K05449]
* prkcab (107556610): protein kinase C alpha type-like isoform X1 [K02677; EC 2.7.11.13]
* 107556721: cholecystokinin receptor-like [K04194]
* 107556786: P2X purinoceptor 3-like [K05217]
* 107556806: neuromedin-K receptor-like [K04224]
* 107556825: sarcoplasmic/endoplasmic reticulum calcium ATPase 2-like isoform X1 [K05853; EC 7.2.2.10]
* fgfr3 (107556915): fibroblast growth factor receptor 3 [K05094; EC 2.7.10.1]
* atp2a2b (107556944): sarcoplasmic/endoplasmic reticulum calcium ATPase 2 [K05853; EC 7.2.2.10]
* 107557026: serine/threonine-protein phosphatase 2B catalytic subunit alpha isoform-like [K04348; EC 3.1.3.16]
* 107557042: alpha-1A adrenergic receptor-like [K04136]
* stim1b (107557083): stromal interaction molecule 1 [K16059]
* 107557188: sarcoplasmic/endoplasmic reticulum calcium ATPase 2-like [K05853; EC 7.2.2.10]
* hgfa (107557293): hepatocyte growth factor-like isoform X1 [K05460]
* 107557296: voltage-dependent anion-selective channel protein 1 isoform X1 [K05862]
* 107557316: receptor tyrosine-protein kinase erbB-4-like [K05085; EC 2.7.10.1]
* plce1 (107557325): 1-phosphatidylinositol 4,5-bisphosphate phosphodiesterase epsilon-1-like [K05860; EC 3.1.4.11]
* 107557335: sarcoplasmic reticulum histidine-rich calcium-binding protein [K23450]
* 107557345: D(5)-like dopamine receptor [K05840]
* plcg1 (107557477): 1-phosphatidylinositol 4,5-bisphosphate phosphodiesterase gamma-1-like [K01116; EC 3.1.4.11]
* 107557561: type-1 angiotensin II receptor A-like [K04166]
* 107557665: sarcolipin [K22642]
* 107557669: nuclear factor of activated T-cells, cytoplasmic 4 [K17334]
* 107557761: ADP/ATP translocase 3-like [K05863]
* 107557810: adenylate cyclase type 8-like isoform X1 [K08048; EC 4.6.1.1]
* 107557893: calsequestrin 1 [K23468]
* 107557900: 1-phosphatidylinositol 4,5-bisphosphate phosphodiesterase beta-1-like [K05858; EC 3.1.4.11]
* 107557901: 1-phosphatidylinositol 4,5-bisphosphate phosphodiesterase beta-4-like isoform X1 [K05858; EC 3.1.4.11]
* flt4 (107558038): vascular endothelial growth factor receptor 3-like [K05097; EC 2.7.10.1]
* 107558126: beta-2 adrenergic receptor-like [K04143]
* slc25a4 (107558195): LOW QUALITY PROTEIN: ADP/ATP translocase 1 [K05863]
* 107558205: serine/threonine-protein phosphatase 2B regulatory subunit [K06268]
* 107558284: guanine nucleotide-binding protein subunit alpha-11 isoform X1 [K04635]
* 107558456: putative fibroblast growth factor 1 [K18496]
* 107558512: voltage-dependent T-type calcium channel subunit alpha-1I-like [K04856]
* 107558723: calcium/calmodulin-dependent protein kinase type 1G-like [K08794; EC 2.7.11.17]
* 107558748: 5-hydroxytryptamine receptor 6-like [K04162]
* 107558753: nuclear factor of activated T-cells, cytoplasmic 2 [K17332]
* 107558783: vascular endothelial growth factor C-like isoform X1 [K05449]
* grm5b (107558819): metabotropic glutamate receptor 5-like [K04604]
* slc8a2b (107558827): sodium/calcium exchanger 2-like isoform X1 [K05849]
* vegfaa (107559057): vascular endothelial growth factor A-A-like isoform X1 [K05448]
* 107559060: serine/threonine-protein phosphatase 2B catalytic subunit alpha isoform-like [K04348; EC 3.1.3.16]
* grin2ca (107559244): glutamate receptor ionotropic, NMDA 2C-like [K05211]
* 107559267: serine/threonine-protein phosphatase 2B catalytic subunit alpha isoform-like [K04348; EC 3.1.3.16]
* 107559274: fibroblast growth factor 18-like [K04358]
* ret (107559333): proto-oncogene tyrosine-protein kinase receptor Ret isoform X1 [K05126; EC 2.7.10.1]
* 107559413: calmodulin [K02183]
* 107559430: neuronal acetylcholine receptor subunit alpha-7-like [K04809]
* 107559452: fibroblast growth factor receptor 1-A-like [K04362; EC 2.7.10.1]
* 107559453: fibroblast growth factor receptor 1-A-like [K04362; EC 2.7.10.1]
* 107559468: neurotensin receptor type 1-like [K04211]
* 107559533: myosin light chain kinase, smooth muscle-like [K00907; EC 2.7.11.18]
* 107559552: adenylate cyclase, terminal-differentiation specific-like [K17386]
* 107559564: voltage-dependent anion-selective channel protein 2-like [K15041]
* fgf2 (107559624): fibroblast growth factor 1 [K18497]
* 107559745: adenylate cyclase type 1-like [K08041; EC 4.6.1.1]
* plcg2 (107559804): 1-phosphatidylinositol 4,5-bisphosphate phosphodiesterase gamma-2 [K05859; EC 3.1.4.11]
* 107559829: thromboxane A2 receptor-like [K04264]
* 107559839: hepatocyte growth factor-like [K05460]
* unm_hu7910 (107559844): aspartyl/asparaginyl beta-hydroxylase isoform X1 [K00476; EC 1.14.11.16]
* 107559982: calcium/calmodulin-dependent protein kinase type 1D-like isoform X1 [K08794; EC 2.7.11.17]
* 107560053: thyrotropin-releasing hormone receptor-like [K04282]
* 107560056: voltage-dependent anion-selective channel protein 2-like [K15041]
* plcb2 (107560167): 1-phosphatidylinositol 4,5-bisphosphate phosphodiesterase beta-2 [K05858; EC 3.1.4.11]
* 107560173: B2 bradykinin receptor-like [K03916]
* 107560222: voltage-dependent N-type calcium channel subunit alpha-1B-like [K04849]
* 107560311: ADP/ATP translocase 1-like [K05863]
* 107560415: cAMP-dependent protein kinase catalytic subunit alpha-like [K04345; EC 2.7.11.11]
* 107560428: ADP/ATP translocase 3 [K05863]
* 107560498: nuclear factor of activated T-cells, cytoplasmic 2 [K17332]
* 107560518: alpha-1A adrenergic receptor-like [K04135]
* erbb2 (107560555): receptor tyrosine-protein kinase erbB-2-like [K05083; EC 2.7.10.1]
* 107560825: glial cell line-derived neurotrophic factor-like [K05452]
* 107560832: platelet-derived growth factor D-like [K05450]
* 107560942: plasma membrane calcium-transporting ATPase 3-like isoform X1 [K05850; EC 7.2.2.10]
* 107560967: 5-hydroxytryptamine receptor 7-like [K04163]
* 107561002: calcium/calmodulin-dependent protein kinase type 1-like [K08794; EC 2.7.11.17]
* 107561244: muscarinic acetylcholine receptor M2-like [K04130]
* 107561246: vascular endothelial growth factor receptor kdr-like [K05096; EC 2.7.10.1]
* 107561270: 5-hydroxytryptamine receptor 7-like [K04163]
* 107561340: voltage-dependent T-type calcium channel subunit alpha-1I-like [K04856]
* fgf21 (107561365): fibroblast growth factor 21-like [K22429]
* 107561387: alpha-1A adrenergic receptor-like [K04135]
* 107561526: calponin homology domain-containing protein DDB_G0272472-like [K00476; EC 1.14.11.16]
* 107561529: calcium/calmodulin-dependent protein kinase type II delta 1 chain [K04515; EC 2.7.11.17]
* 107561622: proteinase-activated receptor 1-like [K03914]
* plcd3b (107561636): 1-phosphatidylinositol 4,5-bisphosphate phosphodiesterase delta-3-A-like [K05857; EC 3.1.4.11]
* 107561747: calmodulin-A isoform X1 [K02183]
* 107561799: plasma membrane calcium-transporting ATPase 2 isoform X1 [K05850; EC 7.2.2.10]
* camk2g1 (107561852): calcium/calmodulin-dependent protein kinase type II subunit gamma isoform X1 [K04515; EC 2.7.11.17]
* 107561871: mucolipin-1-like isoform X1 [K04992]
* ppp3r1 (107561987): calcineurin subunit B type 1 isoform X1 [K06268]
* ptgfr (107562064): prostaglandin F2-alpha receptor-like [K04262]
* 107562097: thromboxane A2 receptor-like [K04264]
* 107562154: calcium/calmodulin-dependent protein kinase type II subunit alpha-like [K04515; EC 2.7.11.17]
* 107562157: 5-hydroxytryptamine receptor 2A-like [K04157]
* 107562618: neuronal acetylcholine receptor subunit alpha-7-like [K04809]
* 107562619: 1-phosphatidylinositol 4,5-bisphosphate phosphodiesterase gamma-1-like [K01116; EC 3.1.4.11]
* 107562658: BDNF/NT-3 growth factors receptor-like [K04360; EC 2.7.10.1]
* 107562743: ADP/ATP translocase 1 [K05863]
* 107562757: 5-hydroxytryptamine receptor 2C-like isoform X1 [K04157]
* 107562853: voltage-dependent R-type calcium channel subunit alpha-1E-like [K04852]
* 107562862: cAMP-dependent protein kinase catalytic subunit beta isoform X1 [K04345; EC 2.7.11.11]
* 107562868: myosin light chain kinase 2, skeletal/cardiac muscle-like [K00907; EC 2.7.11.18]
* fgf20a (107562923): fibroblast growth factor 20-like [K04358]
* 107562963: D(1B) dopamine receptor-like [K05840]
* 107562980: calcium/calmodulin-dependent protein kinase type II delta 2 chain-like [K04515; EC 2.7.11.17]
* 107562986: stromal interaction molecule 2 [K18196]
* 107563044: neuromedin-K receptor-like [K04223]
* adcy1b (107563079): adenylate cyclase type 1-like [K08041; EC 4.6.1.1]
* 107563164: guanine nucleotide-binding protein subunit alpha-14-like [K04636]
* 107563229: platelet-derived growth factor subunit A-like isoform X1 [K04359]
* 107563254: prostaglandin E2 receptor EP1 subtype-like [K04258]
* 107563383: inositol-trisphosphate 3-kinase A-like [K00911; EC 2.7.1.127]
* 107563412: hepatocyte growth factor-like [K05460]
* calml4a (107563455): calmodulin-like protein 4 [K02183]
* nfatc3a (107563458): nuclear factor of activated T-cells, cytoplasmic 3 [K17333]
* 107563519: mucolipin-2-like isoform X1 [K04993]
* 107563684: protein-tyrosine kinase 2-beta-like isoform X1 [K05871; EC 2.7.10.2]
* 107563708: nuclear factor of activated T-cells, cytoplasmic 1 [K04446]
* 107563716: thyrotropin-releasing hormone receptor-like [K04282]
* 107563781: phosphorylase b kinase gamma catalytic chain, liver/testis isoform-like isoform X1 [K00871; EC 2.7.11.19]
* 107563819: stromal interaction molecule 2 [K18196]
* 107563851: D(1B) dopamine receptor-like [K05840]
* camk2d2 (107563926): calcium/calmodulin-dependent protein kinase type II delta 2 chain isoform X1 [K04515; EC 2.7.11.17]
* 107564009: myosin light chain kinase, smooth muscle-like [K00907; EC 2.7.11.18]
* 107564158: leukotriene B4 receptor 1-like [K04297]
* hrh1 (107564294): histamine H1 receptor [K04149]
* 107564330: 1-phosphatidylinositol 4,5-bisphosphate phosphodiesterase beta-4-like isoform X1 [K05858; EC 3.1.4.11]
* plcb1l (107564333): 1-phosphatidylinositol 4,5-bisphosphate phosphodiesterase beta-1-like [K05858; EC 3.1.4.11]
* 107564349: peptidyl-prolyl cis-trans isomerase A-like isoform X1 [K09565; EC 5.2.1.8]
* vegfa (107564512): vascular endothelial growth factor A isoform X1 [K05448]
* mcu (107564525): calcium uniporter protein, mitochondrial [K20858]
* prkcb (107564527): protein kinase C beta type isoform X1 [K19662; EC 2.7.11.13]
* grin2ab (107564541): glutamate receptor ionotropic, NMDA 2A-like [K05209]
* 107564847: voltage-dependent T-type calcium channel subunit alpha-1G-like [K04854]
* 107564851: voltage-dependent T-type calcium channel subunit alpha-1G-like [K04854]
* 107565186: platelet-derived growth factor subunit A-like [K04359]
* 107565289: LOW QUALITY PROTEIN: receptor tyrosine-protein kinase erbB-4-like [K05085; EC 2.7.10.1]
* ednrab (107565324): endothelin-1 receptor-like [K04197]
* mylk4a (107565501): myosin light chain kinase family member 4 isoform X1 [K00907; EC 2.7.11.18]
* cacna1eb (107565520): voltage-dependent R-type calcium channel subunit alpha-1E-like [K04852]
* 107565608: platelet-derived growth factor subunit A-like [K04359]

Name of this pathway: Calcium signaling pathway - Sinocyclocheilus grahami (golden-line barbel)
KEGG pathway sgh04020
Class: Environmental Information Processing > Signal transduction

Ca2+ that enters the cell from the outside is a principal source of signal Ca2+. Entry of Ca2+ is driven by the presence of a large electrochemical gradient across the plasma membrane. Cells use this external source of signal Ca2+ by activating various entry channels with widely different properties. The voltage-operated channels (VOCs) are found in excitable cells and generate the rapid Ca2+ fluxes that control fast cellular processes. There are many other Ca2+-entry channels, such as the receptor-operated channels (ROCs), for example the NMDA (N-methyl-D-aspartate) receptors (NMDARs) that respond to glutamate. There also are second-messenger-operated channels (SMOCs) and store-operated channels (SOCs). The other principal source of Ca2+ for signalling is the internal stores that are located primarily in the endoplasmic/sarcoplasmic reticulum (ER/SR), in which inositol-1,4,5-trisphosphate receptors (IP3Rs) or ryanodine receptors (RYRs) regulate the release of Ca2+. The principal activator of these channels is Ca2+ itself and this process of Ca2+-induced Ca2+ release is central to the mechanism of Ca2+ signalling. Various second messengers or modulators also control the release of Ca2+. IP3, which is generated by pathways using different isoforms of phospholipase C (PLCbeta, delta, epsilon, gamma and zeta), regulates the IP3Rs. Cyclic ADP-ribose (cADPR) releases Ca2+ via RYRs. Nicotinic acid adenine dinucleotide phosphate (NAADP) may activate a distinct Ca2+ release mechanism on separate acidic Ca2+ stores. Ca2+ release via the NAADP-sensitive mechanism may also feedback onto either RYRs or IP3Rs. cADPR and NAADP are generated by CD38. This enzyme might be sensitive to the cellular metabolism, as ATP and NADH inhibit it. The influx of Ca2+ from the environment or release from internal stores causes a very rapid and dramatic increase in cytoplasmic calcium concentration, which has been widely exploited for signal transduction. Some proteins, such as troponin C (TnC) involved in muscle contraction, directly bind to and sense Ca2+. However, in other cases Ca2+ is sensed through intermediate calcium sensors such as calmodulin (CALM).
